Organism: Allium sativum
Source: MapMan bin assignment (PLAZA 5.0)

Genes assigned to this bin (5):
Asa2G03067, Asa2G05914, Asa5G05512, Asa6G04951, Asa7G04516

MapMan bin: Vesicle trafficking > post-Golgi trafficking > vesicle tethering > RAB-GTPase activities > F-class RAB GTPase
Identifier: 22.3.4.1.6
Parent bin: Vesicle trafficking > post-Golgi trafficking > vesicle tethering > RAB-GTPase activities
